Fatty acid activation in Amantichitinum ursilacus IGB 41
Subsystem of EMBL GEMs Amantichitinum ursilacus IGB 41, a genome-scale metabolic model of Amantichitinum ursilacus IGB 41. It holds 3 reactions and 1 gene.
The model file names no subsystems; reactions are grouped by the subsystem or pathway that their identifiers have in BiGG, VMH, KEGG or MetaCyc, so a group may be only a fragment of its pathway.

- ATP + CoA + Hexadecanoate (n-C16:0) => AMP + Palmitoyl-CoA (n-C16:0CoA) + Diphosphate in the cytosol. Fatty acid  CoA ligase  hexadecanoate (EC 6.2.1.3), encoded by WP_053936788.1.
- ATP + CoA + Hexadecenoate (n-C16:1) => AMP + Hexadecenoyl-CoA (n-C16:1CoA) + Diphosphate in the cytosol. Fatty acid  CoA ligase  hexadecenoate, encoded by WP_053936788.1.
- ATP + CoA + Octadecenoate (n-C18:1) => AMP + Octadecenoyl-CoA (n-C18:1CoA) + Diphosphate in the cytosol. Fatty acid  CoA ligase  octadecenoate, encoded by WP_053936788.1.